Organism: Cucumis sativus L.
Source: MapMan bin assignment (PLAZA 5.0)

Genes assigned to this bin (1):
- CsaV3_4G034290

MapMan bin: Cytoskeleton organisation > plastid movement > WEB1-PMI2 actin filament reorganisation complex > component WEB1
Identifier: 20.5.7.1
Parent bin: Cytoskeleton organisation > plastid movement > WEB1-PMI2 actin filament reorganisation complex
